A KEGG organism pathway
Organism: Baudoinia panamericana (Eukaryotes > Fungi > Ascomycetes > Dothideomycetes)
The steps and any description are KEGG's general ones. This genome's genes are matched to them by orthology.
Only part of this genome's gene assignments is listed here.

Genes:
  BAUCODRAFT_451015: hypothetical protein [K03083; EC 2.7.11.26]
  BAUCODRAFT_67613: hypothetical protein [K04392]
  BAUCODRAFT_390442: hypothetical protein [K04393]
  BAUCODRAFT_76649: hypothetical protein [K07203; EC 2.7.11.1]

The pathway described above: Integrin signaling - Baudoinia panamericana
KEGG pathway bcom04518
